Serine biosynthesis in Nodularia spumigena UHCC 0039

Genome GCF_003054475.1 (Cyanobacteriota); 2 of 4 orthologous groups present.

- SerA, Phosphoglycerate dehydrogenase (COG0111; EC 1.1.1.95): BMF81_RS02875 (WP_006194093.1, 526 aa), BMF81_RS22890 (WP_006195944.1, 341 aa)
- GlyA, Glycine/serine hydroxymethyltransferase (COG0112; EC 2.1.2.1): BMF81_RS06265 (WP_006198998.1, 427 aa)
Not found in this genome: SerC (COG1932), SerB (COG0560)
